MapMan bin: Protein biosynthesis > organelle machinery > mitochondrial ribosome biogenesis > mitochondrial ribosome docking
Species: Cucumis sativus
Database: MapMan bin assignment (MapMan store resource 536)
Identifier: 17.6.1.1
Parent bin: Protein biosynthesis > organelle machinery > mitochondrial ribosome biogenesis
Child terms with annotated genes: Protein biosynthesis > organelle machinery > mitochondrial ribosome biogenesis > mitochondrial ribosome docking > ribosome docking factor (MDM38) (1)

Protein biosynthesis > organelle machinery > mitochondrial ribosome biogenesis > mitochondrial ribosome docking > ribosome docking factor (MDM38) (1):
csav3_2g009480
